MapMan bin: Protein biosynthesis > aminoacyl-tRNA synthetase activities > proline-tRNA ligase
Species: Coffea canephora
Database: MapMan bin assignment (PLAZA 5.0)
Identifier: 17.2.17
Parent bin: Protein biosynthesis > aminoacyl-tRNA synthetase activities

Genes assigned to this bin (4):
- Cc02_g02500
- Cc05_g00870
- Cc11_g01030
- Cc00_g34340
